A KEGG organism pathway
Organism: Gambusia affinis (western mosquitofish) (Eukaryotes > Animals > Fishes > other Teleostei)
Derived from the reference map by orthology, which does not show that the pathway is active here.

[Interactions and regulation (reference wiring, genes placed by orthology)]
- lpar1 is linked to 1-Acyl-sn-glycerol 3-phosphate (relation type not given).
- lpar1 activates gnai1 group (gnai1, gnai3, gnai2b, 122834681 [GNAI], 122835992 [GNAI]).
- gnai1 group activates hrasb/kras/zgc:55558.
- hrasb/kras/zgc:55558 activates raf1a.
- raf1a activates map2k1/map2k2a.
- map2k1/map2k2a activates mapk3/mapk1.
- mapk3/mapk1 inhibits gja1b group (gja1b, gjd1b, gjd6, gjd2b, 122844635 [GJD2]) by phosphorylation.
- gja1b group binds gja1b group and tjp1a/tjp1b.
- gja1b binds gja1b.
- egf group (egf, pdgfab, pdgfba, pdgfd, pdgfc, 122830142 [PDGFA]) activates egfra group (egfra, pdgfra, pdgfrb, 122824379 [EGFR], 122844817 [PDGFRB]).
- egfra group activates grb2b and src/122833419 [SRC].
- grb2b activates sos2/122829977 [SOS].
- sos2/122829977 [SOS] activates hrasb/kras/zgc:55558.
- src/122833419 [SRC] activates map3k2.
- src/122833419 [SRC] acts indirectly on gja1b group.
- map3k2 activates map2k5.
- map2k5 activates mapk7.
- mapk7 inhibits gja1b group by phosphorylation.
- csnk1da activates gja1b by phosphorylation.
- gja1b binds tuba1c group (tuba1c, tuba5, 122819404 [TUBA], 122826954 [TUBA], 122827376 [TUBA], 122833939 [TUBA], 122835662 [TUBA], 122835677 [TUBA], 122838885 [TUBA], 122839106 [TUBA], 122839130 [TUBA], 122839131 [TUBA], 122839132 [TUBA], 122840171 [TUBA], 122840340 [TUBA], 122840341 [TUBA]) and tubb5 group (tubb5, tubb1, 122821906 [TUBB], 122827714 [TUBB], 122828371 [TUBB], 122829694 [TUBB], 122832669 [TUBB], 122832670 [TUBB], 122834380 [TUBB], 122841227 [TUBB], 122841436 [TUBB], 122844282 [TUBB], 122846125 [TUBB]).
- adrb1 is linked to L-Noradrenaline (relation type not given).
- adrb1 activates gnas/122833970 [GNAS].
- gnas/122833970 [GNAS] activates adcy2a group (adcy2a, adcy2b, adcy3a, adcy5, adcy7, adcy8, adcy9a, 122838016 [ADCY1], 122841230 [ADCY1], 122825037 [ADCY3], 122837578 [ADCY6], 122839097 [ADCY6], si:dkey-206f10.1, si:ch211-132f19.7, 122821683 [ADCY9]).
- adcy2a group is linked to prkacaa group (prkacaa, prkacba, prkacbb, 122829699 [PKA]) via 3',5'-Cyclic AMP.
- prkacaa group acts indirectly on gja1b group.
- cdk1 inhibits gja1b group by phosphorylation.
- drd1b/122830175 [DRD1]/122837534 [DRD1] is linked to Dopamine (relation type not given).
- drd1b/122830175 [DRD1]/122837534 [DRD1] activates gnas/122833970 [GNAS].
- drd2l/drd2a/parietopsin is linked to Dopamine (relation type not given).
- drd2l/drd2a/parietopsin activates gnai1 group.
- gnai1 group inhibits adcy2a group.
- htr2cl1/htr2b/htr2aa is linked to Serotonin (relation type not given).
- htr2cl1/htr2b/htr2aa activates gna11b group (gna11b, 122828197 [GNAQ], 122846825 [GNAQ], 122838816 [GNA11]).
- gna11b group activates plcb3 group (plcb3, plcb1l, plcb2, 122825001 [PLCB], 122842723 [PLCB]).
- plcb3 group is linked to prkcab group (prkcab, prkcaa, prkcbb, prkcg, 122829859 [PRKCB]) via Diacylglycerol.
- plcb3 group is linked to itpr1b group (itpr1b, itpr2, itpr3, 122833870 [ITPR1]) via D-myo-Inositol 1,4,5-trisphosphate.
- prkcab group acts indirectly on gja1b group.
- itpr1b group is linked to prkcab group via Calcium cation.
- grm1a group (grm1a, grm1b, grm5b, grm5a) is linked to L-Glutamate (relation type not given).
- grm1a group activates gna11b group.
- gucy1a1/gucy1a2/gucy1b1 is linked to prkg3/prkg2/122842979 [PRKG1] via 3',5'-Cyclic GMP.
- gucy1a1/gucy1a2/gucy1b1 is linked to Nitric oxide (relation type not given).
- prkg3/prkg2/122842979 [PRKG1] acts indirectly on gja1b group.

[Genes]
- 122819404: tubulin alpha-1B chain-like [K07374]
- lpar1 (122819588): lysophosphatidic acid receptor 1 [K04289]
- htr2cl1 (122819930): 5-hydroxytryptamine (serotonin) receptor 2C, G protein-coupled-like 1 isoform X1 [K04157]
- plcb3 (122820302): 1-phosphatidylinositol 4,5-bisphosphate phosphodiesterase beta-3 [K05858; EC 3.1.4.11]
- csnk1da (122821288): casein kinase I [K08959; EC 2.7.11.1]
- 122821683: adenylate cyclase type 9-like isoform X1 [K08049; EC 4.6.1.1]
- prkacaa (122821901): protein kinase, cAMP-dependent, catalytic, alpha, genome duplicate a isoform X1 [K04345; EC 2.7.11.11]
- 122821906: tubulin beta-4B chain-like [K07375]
- mapk3 (122821961): mitogen-activated protein kinase 3 [K04371; EC 2.7.11.24]
- tjp1a (122821978): tight junction protein ZO-1 isoform X1 [K05701]
- grb2b (122822113): growth factor receptor-bound protein 2b [K04364]
- prkcbb (122822281): protein kinase C beta type isoform X1 [K19662; EC 2.7.11.13]
- zgc:55558 (122822359): GTPase KRas [K07827]
- pdgfab (122822550): platelet-derived growth factor alpha polypeptide b isoform X1 [K04359]
- prkcab (122822576): protein kinase C alpha type isoform X1 [K02677; EC 2.7.11.13]
- adrb1 (122823102): beta-1 adrenergic receptor [K04141]
- mapk7 (122823578): mitogen-activated protein kinase 7 [K04464; EC 2.7.11.24]
- 122824379: melanoma receptor tyrosine-protein kinase isoform X1 [K04361; EC 2.7.10.1]
- gja1b (122824859): gap junction alpha-1 protein [K07372]
- 122825001: 1-phosphatidylinositol 4,5-bisphosphate phosphodiesterase beta-4-like isoform X1 [K05858; EC 3.1.4.11]
- plcb1l (122825010): 1-phosphatidylinositol 4,5-bisphosphate phosphodiesterase beta-1 [K05858; EC 3.1.4.11]
- 122825037: adenylate cyclase 3 [K08043; EC 4.6.1.1]
- adcy7 (122825208): adenylate cyclase type 7 isoform X1 [K08047; EC 4.6.1.1]
- si:dkey-206f10.1 (122825293): adenylate cyclase type 8 isoform X1 [K08048; EC 4.6.1.1]
- prkg3 (122825526): cGMP-dependent protein kinase 1 [K19477; EC 2.7.11.12]
- grm1a (122825690): metabotropic glutamate receptor 1 isoform X1 [K04603]
- gnai1 (122826038): guanine nucleotide-binding protein G(i) subunit alpha-1 isoform X1 [K04630]
- map3k2 (122826942): mitogen-activated protein kinase kinase kinase 2 isoform X1 [K04420; EC 2.7.11.25]
- 122826954: tubulin alpha chain-like [K07374]
- si:ch211-132f19.7 (122826983): adenylate cyclase type 8 [K08048; EC 4.6.1.1]
- 122827376: tubulin alpha chain-like [K07374]
- 122827714: tubulin beta-1 chain [K07375]
- 122828197: guanine nucleotide-binding protein G(q) subunit alpha isoform X1 [K04634]
- 122828371: tubulin beta-4B chain-like [K07375]
- prkg2 (122828661): cGMP-dependent protein kinase 2 [K19477; EC 2.7.11.12]
- mapk1 (122828763): mitogen-activated protein kinase 1 [K04371; EC 2.7.11.24]
- adcy9a (122829319): adenylate cyclase type 9 [K08049; EC 4.6.1.1]
- prkcaa (122829343): protein kinase C, alpha, a isoform X1 [K02677; EC 2.7.11.13]
- gucy1a1 (122829426): guanylate cyclase soluble subunit alpha-1 [K12318; EC 4.6.1.2]
- gucy1b1 (122829427): guanylate cyclase soluble subunit beta-1 isoform X1 [K12319; EC 4.6.1.2]
- 122829694: tubulin beta-4B chain-like [K07375]
- 122829699: cAMP-dependent protein kinase catalytic subunit alpha [K04345; EC 2.7.11.11]
- 122829859: protein kinase C beta type-like isoform X1 [K19662; EC 2.7.11.13]
- 122829977: son of sevenless [K03099]
- 122830142: platelet-derived growth factor subunit A [K04359]
- 122830175: D(1) dopamine receptor-like [K04144]
- pdgfba (122830307): bromodomain-containing protein DDB_G0280777 isoform X1 [K17386]
- prkcg (122830524): protein kinase C gamma type isoform X1 [K19663; EC 2.7.11.13]
- drd2l (122830732): dopamine receptor D2 like isoform X1 [K04145]
- gnai3 (122830827): guanine nucleotide-binding protein G(i) subunit alpha isoform X1 [K04630]
- tubb5 (122830972): tubulin beta-5 chain [K07375]
- adcy3a (122831106): adenylate cyclase type 3 isoform X1 [K08043; EC 4.6.1.1]
- adcy2a (122831188): adenylate cyclase type 2 isoform X1 [K08042; EC 4.6.1.1]
- gjd1b (122832246): gap junction delta-2 protein [K07373]
- grm5b (122832630): metabotropic glutamate receptor 5b [K04604]
- 122832669: tubulin beta-4B chain-like [K07375]
- 122832670: tubulin beta chain-like [K07375]
- gucy1a2 (122832687): guanylate cyclase soluble subunit alpha-2 [K12318; EC 4.6.1.2]
- pdgfd (122832700): platelet-derived growth factor D isoform X1 [K05450]
- raf1a (122832939): raf-1 proto-oncogene, serine/threonine kinase a isoform X1 [K04366; EC 2.7.11.1]
- drd2a (122833202): dopamine receptor D2a isoform X1 [K04145]
- 122833419: proto-oncogene tyrosine-protein kinase Src-like isoform X1 [K05704; EC 2.7.10.2]
- gnai2b (122833599): guanine nucleotide-binding protein G(i) subunit alpha-2b [K04630]
- itpr1b (122833721): inositol 1,4,5-trisphosphate receptor type 1 isoform X1 [K04958]
- 122833870: inositol 1,4,5-trisphosphate receptor type 1-like isoform X1 [K04958]
- 122833939: tubulin alpha-1B chain [K07374]
- tubb1 (122833968): tubulin beta-1 chain [K07375]
- 122833970: guanine nucleotide-binding protein G(s) subunit alpha-like isoform X1 [K04632]
- 122834380: tubulin beta-4B chain-like [K07375]
- 122834681: guanine nucleotide-binding protein G(i) subunit alpha-2-like [K04630]
- src (122834903): proto-oncogene tyrosine-protein kinase Src isoform X1 [K05704; EC 2.7.10.2]
- tjp1b (122834977): tight junction protein ZO-1 isoform X1 [K05701]
- map2k1 (122835026): dual specificity mitogen-activated protein kinase kinase 1 [K04368; EC 2.7.12.2]
- itpr2 (122835154): inositol 1,4,5-trisphosphate receptor type 2 [K04959]
- parietopsin (122835445): parietopsin [K04145]
- hrasb (122835505): HRas proto-oncogene, GTPase b [K02833]
- 122835662: tubulin alpha-1A chain [K07374]
- tuba1c (122835670): tubulin alpha-1C chain [K07374]
- 122835677: tubulin alpha-1C chain-like [K07374]
- 122835992: guanine nucleotide-binding protein G(i) subunit alpha-1-like [K04630]
- kras (122836263): GTPase KRas isoform X1 [K07827]
- pdgfc (122837108): platelet-derived growth factor C [K05450]
- egf (122837113): pro-epidermal growth factor isoform X1 [K04357]
- 122837534: D(1) dopamine receptor-like isoform X1 [K04144]
- 122837578: adenylate cyclase type 6-like isoform X1 [K08046; EC 4.6.1.1]
- pdgfrb (122837604): platelet-derived growth factor receptor beta isoform X1 [K05089; EC 2.7.10.1]
- pdgfra (122838005): platelet-derived growth factor receptor alpha [K04363; EC 2.7.10.1]
- 122838016: adenylate cyclase type 1-like [K08041; EC 4.6.1.1]
- prkacba (122838694): protein kinase, cAMP-dependent, catalytic, beta a isoform X1 [K04345; EC 2.7.11.11]
- tuba5 (122838713): tubulin alpha 5 [K07374]
- htr2b (122838723): 5-hydroxytryptamine receptor 2B [K04157]
- 122838816: guanine nucleotide-binding protein subunit alpha-11 [K04635]
- itpr3 (122838832): inositol 1,4,5-trisphosphate receptor type 3 [K04960]
- 122838885: tubulin alpha-1C chain-like [K07374]
- map2k2a (122839029): dual specificity mitogen-activated protein kinase kinase 2a [K04369; EC 2.7.12.2]
- 122839097: adenylate cyclase type 6-like [K08046; EC 4.6.1.1]
- 122839106: tubulin alpha-1B chain-like [K07374]
- 122839130: tubulin alpha chain-like [K07374]
- 122839131: tubulin alpha-1B chain-like [K07374]
- 122839132: tubulin alpha-1B chain-like [K07374]
- gnas (122840015): guanine nucleotide-binding protein G(s) subunit alpha [K04632]
- 122840171: tubulin alpha chain-like [K07374]
- htr2aa (122840191): 5-hydroxytryptamine receptor 2A [K04157]
- 122840340: tubulin alpha chain [K07374]
- 122840341: tubulin alpha chain-like isoform X1 [K07374]
- adcy5 (122840426): adenylate cyclase type 5 isoform X1 [K08045; EC 4.6.1.1]
- egfra (122841048): epidermal growth factor receptor [K04361; EC 2.7.10.1]
- 122841227: tubulin beta chain-like isoform X1 [K07375]
- 122841230: adenylate cyclase type 1-like isoform X1 [K08041; EC 4.6.1.1]
- prkacbb (122841257): protein kinase, cAMP-dependent, catalytic, beta b isoform X1 [K04345; EC 2.7.11.11]
- 122841436: tubulin beta-4B chain-like [K07375]
- adcy8 (122841663): adenylate cyclase type 8 isoform X1 [K08048; EC 4.6.1.1]
- map2k5 (122841676): dual specificity mitogen-activated protein kinase kinase 5 isoform X1 [K04463; EC 2.7.12.2]
- 122842723: 1-phosphatidylinositol 4,5-bisphosphate phosphodiesterase beta-1-like [K05858; EC 3.1.4.11]
- cdk1 (122842740): cyclin-dependent kinase 1 [K02087; EC 2.7.11.22, 2.7.11.23]
- 122842979: cGMP-dependent protein kinase 1 isoform X1 [K07376; EC 2.7.11.12]
- adcy2b (122844085): adenylate cyclase type 2b isoform X1 [K08042; EC 4.6.1.1]
- 122844282: tubulin beta chain-like [K07375]
- 122844635: gap junction delta-2 protein [K07373]
- 122844817: platelet-derived growth factor receptor beta-like [K05089; EC 2.7.10.1]
- grm5a (122844986): glutamate receptor, metabotropic 5a [K04604]
- drd1b (122845146): dopamine receptor D1b [K04144]
- gjd6 (122845454): gap junction protein delta 6 [K07373]
- sos2 (122845940): son of sevenless homolog 2 isoform X1 [K03099]
- 122846125: tubulin beta-4B chain isoform X1 [K07375]
- gna11b (122846253): guanine nucleotide-binding protein subunit alpha-11b isoform X1 [K04635]
- gjd2b (122846362): gap junction protein delta 2b [K07373]
- grm1b (122846438): metabotropic glutamate receptor 1b isoform X1 [K04603]
- plcb2 (122846559): 1-phosphatidylinositol 4,5-bisphosphate phosphodiesterase beta-2 [K05858; EC 3.1.4.11]
- 122846825: guanine nucleotide-binding protein G(q) subunit alpha-like [K04634]

[Compounds on the reference map, across all species]
L-Glutamate; Calcium cation; Diacylglycerol; Nitric oxide; L-Noradrenaline; 3',5'-Cyclic AMP; 1-Acyl-sn-glycerol 3-phosphate; Serotonin; 3',5'-Cyclic GMP; D-myo-Inositol 1,4,5-trisphosphate; Dopamine

The pathway described above: Gap junction - Gambusia affinis (western mosquitofish)
KEGG pathway gaf04540
Class: Cellular Processes > Cellular community - eukaryotes

Gap junctions contain intercellular channels that allow direct communication between the cytosolic compartments of adjacent cells. Each gap junction channel is formed by docking of two 'hemichannels', each containing six connexins, contributed by each neighboring cell. These channels permit the direct transfer of small molecules including ions, amino acids, nucleotides, second messengers and other metabolites between adjacent cells. Gap junctional communication is essential for many physiological events, including embryonic development, electrical coupling, metabolic transport, apoptosis, and tissue homeostasis. Communication through Gap Junction is sensitive to a variety of stimuli, including changes in the level of intracellular Ca2+, pH, transjunctional applied voltage and phosphorylation/dephosphorylation processes. This figure represents the possible activation routes of different protein kinases involved in Cx43 and Cx36 phosphorylation.

[Related pathways]
- MAPK signaling pathway; Calcium signaling pathway; Cytokine-cytokine receptor interaction; Phosphatidylinositol signaling system; Neuroactive ligand-receptor interaction
